A KEGG organism pathway
Organism: Haloarcula hispanica N601 (Prokaryotes > Archaea > Methanobacteriota > Haloarcula)
Genes are placed on KEGG's reference pathway by orthology. The organism may not use every step.

Genes:
* HISP_02800: cyclophilin [K03767; EC 5.2.1.8]
* HISP_00620: DNA-directed RNA polymerase subunit E'' [K15171]
* nusG (HISP_06900): transcription antitermination protein NusG [K15172]

This pathway is Viral life cycle - HIV-1 - Haloarcula hispanica N601.
KEGG pathway hhn03250
Class: Genetic Information Processing > Information processing in viruses
